# Coenzyme metabolism > iron-sulfur cluster assembly machinery > cytosolic CIA system > assembly phase > scaffold protein (NBP35)

Organism: Spirodela polyrhiza
Source: MapMan bin assignment (PLAZA 5.0)

Genes assigned to this bin (1):
- Spipo4G0032000

Identifier: 7.11.3.1.2
Parent bin: Coenzyme metabolism > iron-sulfur cluster assembly machinery > cytosolic CIA system > assembly phase
